Organism: Oryza alta
Source: MapMan bin assignment (PLAZA 5.0)

Genes assigned to this bin (5):
GWHGAZTO032740 GWHGAZTO064214 GWHGAZTO059078 GWHGAZTO006750 GWHGAZTO012195

MapMan bin: Vesicle trafficking > exocytic trafficking > exocytosis regulation > Exocyst-associated SCD complex > component SCD2
Identifier: 22.5.2.1.2
Parent bin: Vesicle trafficking > exocytic trafficking > exocytosis regulation > Exocyst-associated SCD complex
